Organism: Anhinga rufa. Proteins placed by automatic annotation (unreviewed entries).

Sub-pathway: D-glyceraldehyde 3-phosphate and acetaldehyde from 2-deoxy-alpha-D-ribose 1-phosphate
Step 2 of 2: deoxyribose-phosphate aldolase (EC 4.1.2.4). Genes: Dera (ANHRUF_R00885, A0A7L3GK36)
  2-deoxy-D-ribose 5-phosphate = D-glyceraldehyde 3-phosphate + acetaldehyde [RHEA:12821]

Pathway: 2-deoxy-D-ribose 1-phosphate degradation (carbohydrate degradation) in Anhinga rufa.
